Organism: Lonicera japonica
Source: MapMan bin assignment (PLAZA 5.0)

Genes assigned to this bin (1):
- Lj5C158T11

MapMan bin: Protein translocation > chloroplast > outer envelope TOC translocation system > preprotein receptor (Toc64-III)
Identifier: 23.1.2.4
Parent bin: Protein translocation > chloroplast > outer envelope TOC translocation system
